Na+-translocating Fd:NADH oxidoreductase in Thermoanaerobacterium thermosaccharolyticum M0795

Genome GCF_000328545.1 (Clostridia); 6 of 6 orthologous groups present.

- RnfA, Na+-translocating ferredoxin:NAD+ oxidoreductase RNF, RnfA subunit (COG4657; EC 7.2.1.2): THETHE_RS03820 (WP_013297359.1, 192 aa)
  2 reduced [2Fe-2S]-[ferredoxin] + Na(+)(in) + NAD(+) + H(+) = 2 oxidized [2Fe-2S]-[ferredoxin] + Na(+)(out) + NADH
- RnfB, Na+-translocating ferredoxin:NAD+ oxidoreductase RNF, RnfB subunit (COG2878; EC 7.2.1.2): THETHE_RS03825 (WP_015311184.1, 279 aa), THETHE_RS05125 (WP_015311388.1, 436 aa)
  2 reduced [2Fe-2S]-[ferredoxin] + Na(+)(in) + NAD(+) + H(+) = 2 oxidized [2Fe-2S]-[ferredoxin] + Na(+)(out) + NADH
- RnfC, Na+-translocating ferredoxin:NAD+ oxidoreductase  RNF, RnfC subunit (COG4656; EC 7.2.1.2): THETHE_RS03800 (WP_015311180.1, 441 aa)
  2 reduced [2Fe-2S]-[ferredoxin] + Na(+)(in) + NAD(+) + H(+) = 2 oxidized [2Fe-2S]-[ferredoxin] + Na(+)(out) + NADH
- RnfD, Na+-translocating ferredoxin:NAD+ oxidoreductase  RNF, RnfD subunit (COG4658; EC 7.2.1.2): THETHE_RS03805 (WP_015311181.1, 314 aa)
  2 reduced [2Fe-2S]-[ferredoxin] + Na(+)(in) + NAD(+) + H(+) = 2 oxidized [2Fe-2S]-[ferredoxin] + Na(+)(out) + NADH
- RnfE, Na+-translocating ferredoxin:NAD+ oxidoreductase  RNF, RnfE subunit (COG4660; EC 7.2.1.2): THETHE_RS03815 (WP_015311183.1, 224 aa)
  2 reduced [2Fe-2S]-[ferredoxin] + Na(+)(in) + NAD(+) + H(+) = 2 oxidized [2Fe-2S]-[ferredoxin] + Na(+)(out) + NADH
- RnfG, Na+-translocating ferredoxin:NAD+ oxidoreductase RNF, RnfG subunit (COG4659; EC 7.2.1.2): THETHE_RS03810 (WP_015311182.1, 205 aa)
  2 reduced [2Fe-2S]-[ferredoxin] + Na(+)(in) + NAD(+) + H(+) = 2 oxidized [2Fe-2S]-[ferredoxin] + Na(+)(out) + NADH
